Organism: Allium sativum
Source: MapMan bin assignment (PLAZA 5.0)

Genes assigned to this bin (1):
- Asa6G00883

MapMan bin: Cellular respiration > oxidative phosphorylation > NADH dehydrogenase complex > non-core modules > beta subcomplex > component NDUFB3
Identifier: 2.4.1.4.2.3
Parent bin: Cellular respiration > oxidative phosphorylation > NADH dehydrogenase complex > non-core modules > beta subcomplex
